MapMan bin: RNA biosynthesis > transcriptional regulation > MYB  transcription factor superfamily
Species: Brachypodium distachyon
Database: MapMan bin assignment (PLAZA 5.0)
Identifier: 15.5.2
Parent bin: RNA biosynthesis > transcriptional regulation
Child terms with annotated genes: RNA biosynthesis > transcriptional regulation > MYB  transcription factor superfamily > transcription factor (MYB) (116); RNA biosynthesis > transcriptional regulation > MYB  transcription factor superfamily > transcription factor (MYB-related) (32); RNA biosynthesis > transcriptional regulation > MYB  transcription factor superfamily > transcription factor (GARP) (37); RNA biosynthesis > transcriptional regulation > MYB  transcription factor superfamily > transcription factor (REVEILLE) (10)

RNA biosynthesis > transcriptional regulation > MYB  transcription factor superfamily > transcription factor (MYB) (116):
Bradi2g23339 Bradi2g48521 LOC100820870 LOC100821318 LOC100821467 LOC100821658 LOC100822177 LOC100822397 LOC100822592 LOC100822603 LOC100822645 LOC100823903 LOC100824318 LOC100824326 LOC100824371 LOC100824730 LOC100825541 LOC100825980 LOC100826013 LOC100826254 LOC100826598 LOC100826772 LOC100826911 LOC100826913 LOC100827361
LOC100827463 LOC100827497 LOC100828073 LOC100828336 LOC100828549 LOC100828563 LOC100828847 LOC100829145 LOC100829213 LOC100829735 LOC100830017 LOC100830305 LOC100830325 LOC100830949 LOC100830968 LOC100831406 LOC100831444 LOC100831769 LOC100831814 LOC100832103 LOC100832441 LOC100832735 LOC100833140 LOC100833183 LOC100833219
LOC100834402 LOC100834497 LOC100834868 LOC100834958 LOC100835080 LOC100835199 LOC100835240 LOC100835395 LOC100835565 LOC100835602 LOC100835967 LOC100836443 LOC100836777 LOC100836788 LOC100836853 LOC100837419 LOC100837447 LOC100837565 LOC100837713 LOC100837963 LOC100838021 LOC100838163 LOC100838422 LOC100838603 LOC100838645
LOC100838726 LOC100838764 LOC100839418 LOC100839870 LOC100840448 LOC100840729 LOC100840827 LOC100841169 LOC100841187 LOC100841244 LOC100841283 LOC100842092 LOC100842162 LOC100842335 LOC100842650 LOC100842686 LOC100842747 LOC100842957 LOC100843050 LOC100843053 LOC100843336 LOC100843421 LOC100843551 LOC100843675 LOC100843834
LOC100844769 LOC100844971 LOC100845090 LOC100845362 LOC100845481 LOC100845496 LOC100846095 LOC100846398 LOC104582109 LOC104583495 LOC104584172 LOC104584433 LOC112269412 LOC112270741 LOC112270764 LOC112271777

RNA biosynthesis > transcriptional regulation > MYB  transcription factor superfamily > transcription factor (MYB-related) (32):
- Bradi1g01030
- Bradi2g16120
- LOC100821489 (transcription factor DIVARICATA)
- LOC100822300 (transcription factor SRM1)
- LOC100823169 (protein RADIALIS-like 4)
- LOC100823787 (uncharacterized LOC100823787)
- LOC100825142 (TSL-kinase interacting protein 1)
- LOC100826230 (transcription factor DIVARICATA)
- LOC100827355 (protein RADIALIS-like 4)
- LOC100828575 (transcription factor MYBS3)
- LOC100828980 (protein RADIALIS-like 3)
- LOC100829132 (protein REVEILLE 1)
- LOC100829609 (transcription factor MYBS3)
- LOC100830302 (transcription factor DIVARICATA)
- LOC100831445 (transcription factor MYBS2)
- LOC100833882 (transcription factor DIVARICATA)
- LOC100834934 (transcription factor MYBS3)
- LOC100835709 (transcription factor DIVARICATA)
- LOC100836880 (transcription factor MAMYB)
- LOC100837086 (transcription factor MYBS3)
- LOC100839820 (transcription factor MYBS3)
- LOC100840296 (transcription factor MYBS3)
- LOC100840715 (transcription factor MYBS1)
- LOC100845292 (protein RADIALIS-like 3)
- LOC100845372 (TSL-kinase interacting protein 1)
- LOC100845592 (protein RADIALIS-like 3)
- LOC100846607 (protein RADIALIS-like 4)
- LOC104582207 (transcription factor DIVARICATA)
- LOC104582208 (uncharacterized LOC104582208)
- LOC104582232 (uncharacterized LOC104582232)
- LOC104584268 (transcription factor MYBS1)
- LOC112269996 (protein RADIALIS-like 3)

RNA biosynthesis > transcriptional regulation > MYB  transcription factor superfamily > transcription factor (GARP) (37):
- LOC100823547 (protein PHOSPHATE STARVATION RESPONSE 3)
- LOC100831717 (probable transcription factor GLK1)
- LOC112270921 (myb-related protein 2-like)
- LOC100838837 (myb family transcription factor PHL7)
- LOC100837299 (myb-related protein 2)
- LOC100838028 (transcription factor NIGTH1)
- LOC100836763 (myb family transcription factor PHL7)
- LOC100838007 (myb-related protein 2)
- LOC100833923 (protein PHOSPHATE STARVATION RESPONSE 1)
- LOC100844682 (protein PHOSPHATE STARVATION RESPONSE 3)
- LOC100821188 (probable transcription factor GLK2)
- LOC100834114 (probable transcription factor KAN2)
- LOC100829715 (probable transcription factor RL9)
- LOC100842553 (myb family transcription factor APL)
- LOC100821897 (protein PHOSPHATE STARVATION RESPONSE 2)
- LOC100829239 (transcription factor HHO5)
- LOC100834368 (myb family transcription factor APL)
- LOC100839058 (myb family transcription factor PHL11)
- LOC100841230 (myb family transcription factor PHL11)
- LOC100831869 (protein PHR1-LIKE 2)
- LOC100821114 (probable transcription factor KAN2)
- LOC100841245 (transcription factor NIGT1)
- LOC100834660 (uncharacterized LOC100834660)
- LOC100832625 (myb family transcription factor PHL7)
- LOC100822080 (transcription factor HHO6)
- LOC100822315 (transcription factor NIGTH1)
- LOC104583488 (uncharacterized LOC104583488)
- LOC104583397 (probable transcription factor KAN2)
- LOC100824544 (myb-related protein 2)
- LOC100830272 (uncharacterized LOC100830272)
- LOC100832165 (myb family transcription factor PHL7)
- LOC100845348 (myb family transcription factor PHL11)
- LOC100842585 (probable transcription factor RL9)
- LOC100840568 (uncharacterized LOC100840568)
- LOC100832345 (uncharacterized LOC100832345)
- LOC100838525 (protein PHR1-LIKE 2)
- LOC100827834 (protein PHR1-LIKE 1)

RNA biosynthesis > transcriptional regulation > MYB  transcription factor superfamily > transcription factor (REVEILLE) (10):
LOC100821927, LOC100825279, LOC100829508, LOC100832932, LOC100834369, LOC100837761, LOC100838310, LOC100839195, LOC100842816, LOC100842914
